Glycolysis in Umbelopsis vinacea

Class: Carbohydrate degradation. Proteins placed by automatic annotation (unreviewed entries).

Sub-pathway: D-glyceraldehyde 3-phosphate and glycerone phosphate from D-glucose
Step 1 of 4: hexokinase (EC 2.7.1.1); glucokinase (EC 2.7.1.2). Genes: INT44_002941 (A0A8H7Q707), INT44_007726 (A0A8H7UCV3)
  D-glucose + ATP = D-glucose 6-phosphate + ADP + H(+) [RHEA:17825]
  a D-hexose + ATP = a D-hexose 6-phosphate + ADP + H(+) [RHEA:22740]
Step 1 of 4: hexokinase (EC 2.7.1.1); glucokinase (EC 2.7.1.2). Genes: INT44_007779 (A0A8H7PL99)
  D-glucose + ATP = D-glucose 6-phosphate + ADP + H(+) [RHEA:17825]
  a D-hexose + ATP = a D-hexose 6-phosphate + ADP + H(+) [RHEA:22740]
  D-fructose + ATP = D-fructose 6-phosphate + ADP + H(+) [RHEA:16125]
Step 1 of 4: hexokinase (EC 2.7.1.1). Genes: INT44_001040 (A0A8H7UNJ5)
  a D-hexose + ATP = a D-hexose 6-phosphate + ADP + H(+) [RHEA:22740]
  D-fructose + ATP = D-fructose 6-phosphate + ADP + H(+) [RHEA:16125]
Step 2 of 4: glucose-6-phosphate isomerase (EC 5.3.1.9). Genes: pgi (INT44_006133, A0A8H7UGR4)
  alpha-D-glucose 6-phosphate = beta-D-fructose 6-phosphate [RHEA:11816]
Step 3 of 4: 6-phosphofructokinase (EC 2.7.1.11). Genes: INT44_006125 (A0A8H7PT50), INT44_003487 (A0A8H7PUJ5)
  beta-D-fructose 6-phosphate + ATP = beta-D-fructose 1,6-bisphosphate + ADP + H(+) [RHEA:16109]
Step 4 of 4: fructose-bisphosphate aldolase (EC 4.1.2.13). Genes: INT44_004262 (A0A8H7QC33), INT44_005609 (A0A8H7UGX6)
  beta-D-fructose 1,6-bisphosphate = D-glyceraldehyde 3-phosphate + dihydroxyacetone phosphate [RHEA:14729]

Sub-pathway: D-glyceraldehyde 3-phosphate from glycerone phosphate
Step 1 of 1: triose-phosphate isomerase (EC 5.3.1.1). Genes: INT44_001638 (A0A8H7PSL2)
  D-glyceraldehyde 3-phosphate = dihydroxyacetone phosphate [RHEA:18585]

Sub-pathway: pyruvate from D-glyceraldehyde 3-phosphate
Step 1 of 5: glyceraldehyde-3-phosphate dehydrogenase (phosphorylating) (EC 1.2.1.12); glyceraldehyde-3-phosphate dehydrogenase (NAD(P)(+)) (phosphorylating) (EC 1.2.1.59). Genes: INT44_007424 (A0A8H7PN68)
  D-glyceraldehyde 3-phosphate + phosphate + NAD(+) = (2R)-3-phospho-glyceroyl phosphate + NADH + H(+) [RHEA:10300]
Step 3 of 5: phosphoglycerate mutase (2,3-diphosphoglycerate-dependent) (EC 5.4.2.11); phosphoglycerate mutase (2,3-diphosphoglycerate-independent) (EC 5.4.2.12). Genes: INT44_006787 (A0A8H7PI70)
  (2R)-2-phosphoglycerate = (2R)-3-phosphoglycerate [RHEA:15901]
Step 4 of 5: phosphopyruvate hydratase (EC 4.2.1.11). Genes: INT44_001105 (A0A8H7Q9A7)
  (2R)-2-phosphoglycerate = phosphoenolpyruvate + H2O [RHEA:10164]
Step 5 of 5: pyruvate kinase (EC 2.7.1.40). Genes: INT44_001384 (A0A8H7QB68), INT44_004194 (A0A8H7UP94)
  pyruvate + ATP = phosphoenolpyruvate + ADP + H(+) [RHEA:18157]

Not placed at a step:
Other members. Genes: INT44_005932 (A0A8H7PZE5), INT44_004170 (A0A8H7QC84), INT44_000509 (A0A8H7UAT2), INT44_000708 (A0A8H7UQ49)
